phosphate translocase (Putative glycogen storage disease type 1b protein, UniProt Q9Z296)

Organism: Rattus norvegicus

Transport:
Phosphate: Mitochondrial Outer Membrane => Mitochondrial Matrix; transporter in Mitochondrial Inner Membrane